2-deoxy-D-ribose 1-phosphate degradation in Lutispora thermophila DSM 19022

Class: Carbohydrate degradation. Proteins placed by automatic annotation (unreviewed entries).

Sub-pathway: D-glyceraldehyde 3-phosphate and acetaldehyde from 2-deoxy-alpha-D-ribose 1-phosphate
Step 2 of 2: deoxyribose-phosphate aldolase (EC 4.1.2.4). Genes: deoC (SAMN02745176_01760, A0A1M6EXS9)
  2-deoxy-D-ribose 5-phosphate = D-glyceraldehyde 3-phosphate + acetaldehyde [RHEA:12821]
